Nitrate reduction (assimilation) in Parazoarcus communis SWub3 = DSM 12120

Class: Nitrogen metabolism. Proteins placed by automatic annotation (unreviewed entries).

Other members. Genes: DNK49_05385 (A0A323UWB9)
